Starch and sucrose metabolism - Hydrocurvibacter mobilis
KEGG pathway hmz00500
Organism: Hydrocurvibacter mobilis (Prokaryotes > Bacteria > Campylobacterota > Hydrocurvibacte)
Genes are placed on KEGG's reference pathway by orthology. The organism may not use every step.
Only part of this genome's gene assignments is listed here.
Class: Metabolism > Carbohydrate metabolism

## Glycogen biosynthesis, glucose-1P => glycogen/starch (module M00854, partly present)
1) D-Glucose 1-phosphate => UDP-glucose. UTP + D-Glucose 1-phosphate <=> Diphosphate + UDP-glucose (R00289, EC 2.7.7.9). Catalysed by UTP--glucose-1-phosphate uridylyltransferase: galU (WCX87_02275), galU (WCX87_10225).
2) UDP-glucose => Amylose. Reaction R00292.
3) From the substrate of step 1: D-Glucose 1-phosphate => ADP-glucose. Reaction R00948.
4) ADP-glucose => Amylose. ADP-glucose + Amylose <=> ADP + Amylose (R02421, EC 2.4.1.21). Catalysed by starch synthase: glgA (WCX87_04390).
5) Amylose <=> Starch (R02110, EC 2.4.1.18). Catalysed by 1,4-alpha-glucan branching enzyme: glgB (WCX87_04395).

## Glycogen degradation, glycogen => glucose-6P (module M00855, partly present)
1) Starch => D-Glucose 1-phosphate. Starch + Orthophosphate <=> Amylose + D-Glucose 1-phosphate (R02111, EC 2.4.1.1). Catalysed by glycogen phosphorylase: glgP (WCX87_04350).
2) D-Glucose 1-phosphate <=> D-Glucose 6-phosphate (R08639, EC 5.4.2.2). Catalysed by phosphoglucomutase: pgm (WCX87_04410); phosphomannomutase / phosphoglucomutase: WCX87_02220.

## Further reactions
D-Glucose 1-phosphate => CDP-glucose. CTP + D-Glucose 1-phosphate <=> Diphosphate + CDP-glucose (R00956, EC 2.7.7.33). Catalysed by glucose-1-phosphate cytidylyltransferase: rfbF (WCX87_03625).
D-Glucose 6-phosphate <=> D-Fructose 6-phosphate (R00771, EC 5.3.1.9). Catalysed by glucose-6-phosphate isomerase: WCX87_02665.
